O-Antigen nucleotide sugar biosynthesis - Hydrogenophaga pseudoflava
KEGG pathway hpse00541
Organism: Hydrogenophaga pseudoflava (Prokaryotes > Bacteria > Betaproteobacteria > Hydrogenophaga)
Projected from a reference pathway through KEGG orthologs, so not all of it need apply to this organism.
Class: Metabolism > Glycan biosynthesis and metabolism

CMP-KDO biosynthesis, ribulose-5P => CMP-KDO (module M00063, complete in this genome):
1. D-Ribulose 5-phosphate <=> D-Arabinose 5-phosphate. D-Arabinose 5-phosphate <=> D-Ribulose 5-phosphate (R01530, EC 5.3.1.13). Catalysed by arabinose-5-phosphate isomerase: kdsD2 (HPF_23140).
2. D-Arabinose 5-phosphate => 3-Deoxy-D-manno-octulosonate 8-phosphate. 3-Deoxy-D-manno-octulosonate 8-phosphate + Orthophosphate <=> Phosphoenolpyruvate + D-Arabinose 5-phosphate + H2O (R03254, EC 2.5.1.55). Catalysed by 2-dehydro-3-deoxyphosphooctonate aldolase (KDO 8-P synthase): kdsA (HPF_17715).
3. 3-Deoxy-D-manno-octulosonate 8-phosphate => 3-Deoxy-D-manno-octulosonate. 3-Deoxy-D-manno-octulosonate 8-phosphate + H2O <=> 3-Deoxy-D-manno-octulosonate + Orthophosphate (R03350, EC 3.1.3.45). Catalysed by 3-deoxy-D-manno-octulosonate 8-phosphate phosphatase (KDO 8-P phosphatase): kdsC (HPF_23135).
4. 3-Deoxy-D-manno-octulosonate => CMP-3-deoxy-D-manno-octulosonate. CTP + 3-Deoxy-D-manno-octulosonate <=> Diphosphate + CMP-3-deoxy-D-manno-octulosonate (R03351, EC 2.7.7.38). Catalysed by 3-deoxy-manno-octulosonate cytidylyltransferase (CMP-KDO synthetase): kdsB (HPF_13505).

dTDP-L-Rha biosynthesis, Glc-1P => dTDP-L-Rha (module M00793, complete in this genome):
1. D-Glucose 1-phosphate => dTDP-glucose. dTTP + D-Glucose 1-phosphate <=> Diphosphate + dTDP-glucose (R02328, EC 2.7.7.24). Catalysed by glucose-1-phosphate thymidylyltransferase: rmlA1 (HPF_17845).
2. dTDP-glucose => dTDP-4-oxo-6-deoxy-D-glucose. dTDP-glucose <=> dTDP-4-oxo-6-deoxy-D-glucose + H2O (R06513, EC 4.2.1.46). Catalysed by dTDP-glucose 4,6-dehydratase: rfbB (HPF_17835).
3. dTDP-4-oxo-6-deoxy-D-glucose <=> dTDP-4-dehydro-beta-L-rhamnose (R06514, EC 5.1.3.13). Catalysed by dTDP-4-dehydrorhamnose 3,5-epimerase: rfbC (HPF_15465), rmlC (HPF_17850).
4. dTDP-4-dehydro-beta-L-rhamnose => dTDP-L-rhamnose. dTDP-L-rhamnose + NADP+ <=> dTDP-4-dehydro-beta-L-rhamnose + NADPH + H+ (R02777, EC 1.1.1.133). Catalysed by dTDP-4-dehydrorhamnose reductase: rfbD (HPF_17840).

UDP-QuiNAc biosynthesis, UDP-GlcNAc => UDP-QuiNAc (module M01009, complete in this genome):
1. UDP-N-acetyl-alpha-D-glucosamine => UDP-2-acetamido-4-dehydro-2,6-dideoxyglucose. UDP-N-acetyl-alpha-D-glucosamine <=> UDP-2-acetamido-4-dehydro-2,6-dideoxyglucose + H2O (R10266, EC 4.2.1.135). Catalysed by UDP-N-acetylglucosamine 4,6-dehydratase: pglF (HPF_17920).
2. UDP-2-acetamido-4-dehydro-2,6-dideoxyglucose => UDP-2-acetamido-2,6-dideoxy-alpha-D-glucose. UDP-2-acetamido-4-dehydro-2,6-dideoxyglucose + NADPH + H+ <=> UDP-2-acetamido-2,6-dideoxy-alpha-D-glucose + NADP+ (R12556, EC 1.1.1.426). Catalysed by UDP-N-acetyl-alpha-D-quinovosamine dehydrogenase: HPF_17910. Alternatively: UDP-2-acetamido-4-dehydro-2,6-dideoxyglucose + NADH + H+ <=> UDP-2-acetamido-2,6-dideoxy-alpha-D-glucose + NAD+ (R12760, EC 1.1.1.426). Catalysed by UDP-N-acetyl-alpha-D-quinovosamine dehydrogenase: HPF_17910.

GDP-6-deoxy-Tal biosynthesis, GDP-Man => GDP-6-deoxy-Tal (module M01019, complete in this genome):
1. GDP-mannose => GDP-4-dehydro-6-deoxy-D-mannose. GDP-mannose <=> GDP-4-dehydro-6-deoxy-D-mannose + H2O (R00888, EC 4.2.1.47). Catalysed by GDPmannose 4,6-dehydratase: gmd (HPF_17880).
2. GDP-4-dehydro-6-deoxy-D-mannose => GDP-6-deoxy-D-talose. GDP-6-deoxy-D-talose + NAD+ <=> GDP-4-dehydro-6-deoxy-D-mannose + NADH + H+ (R03396, EC 1.1.1.135). Catalysed by GDP-6-deoxy-D-talose 4-dehydrogenase: tld (HPF_17885). Alternatively: GDP-6-deoxy-D-talose + NADP+ <=> GDP-4-dehydro-6-deoxy-D-mannose + NADPH + H+ (R03398, EC 1.1.1.135). Catalysed by GDP-6-deoxy-D-talose 4-dehydrogenase: tld.

GDP-DDmanHep biosynthesis, sedoheptulose-7P => GDP-DDmanHep (module M01028, partly present):
1. Sedoheptulose 7-phosphate <=> D-glycero-alpha-D-manno-Heptose 7-phosphate (R09769, EC 5.3.1.28). Catalysed by D-sedoheptulose 7-phosphate isomerase: gmhA (HPF_02615).
2. D-glycero-alpha-D-manno-Heptose 7-phosphate => D-glycero-alpha-D-manno-Heptose 1,7-bisphosphate. Reaction R09770. No gene is listed for this step.
3. D-glycero-alpha-D-manno-Heptose 1,7-bisphosphate => D-glycero-alpha-D-manno-Heptose 1-phosphate. D-glycero-alpha-D-manno-Heptose 1,7-bisphosphate + H2O <=> D-glycero-alpha-D-manno-Heptose 1-phosphate + Orthophosphate (R09771, EC 3.1.3.83). Catalysed by D-glycero-D-manno-heptose 1,7-bisphosphate phosphatase: HPF_21195.
4. D-glycero-alpha-D-manno-Heptose 1-phosphate => GDP-D-glycero-alpha-D-manno-heptose. Reaction R09772. No gene is listed for this step.

Further reactions:
UDP-glucose => UDP-glucuronate. UDP-glucose + H2O + 2 NAD+ <=> UDP-glucuronate + 2 NADH + 2 H+ (R00286, EC 1.1.1.22). Catalysed by UDPglucose 6-dehydrogenase: ugd (HPF_17805).
Sedoheptulose 7-phosphate <=> D-glycero-beta-D-manno-Heptose 7-phosphate (R05645, EC 5.3.1.28). Catalysed by D-sedoheptulose 7-phosphate isomerase: gmhA.
D-glycero-beta-D-manno-Heptose 1,7-bisphosphate => D-glycero-beta-D-manno-Heptose 1-phosphate. D-glycero-beta-D-manno-Heptose 1,7-bisphosphate + H2O <=> D-glycero-beta-D-manno-Heptose 1-phosphate + Orthophosphate (R05647, EC 3.1.3.82). Catalysed by D-glycero-D-manno-heptose 1,7-bisphosphate phosphatase: HPF_21195.
D-Glucose 1-phosphate <=> CDP-glucose. CTP + D-Glucose 1-phosphate <=> Diphosphate + CDP-glucose (R00956, EC 2.7.7.33). Catalysed by glucose-1-phosphate cytidylyltransferase: rfbF (HPF_15450).
CDP-4-dehydro-6-deoxy-D-glucose => CDP-4-dehydro-3,6-dideoxy-D-glucose. CDP-4-dehydro-3,6-dideoxy-D-glucose + NAD+ + H2O <=> CDP-4-dehydro-6-deoxy-D-glucose + NADH + H+ (R03391, EC 1.17.1.1). Catalysed by CDP-4-dehydro-6-deoxyglucose reductase, E3: ascD (HPF_04790).
CDP-4-dehydro-6-deoxy-D-glucose => CDP-4-dehydro-3,6-dideoxy-D-glucose. CDP-4-dehydro-3,6-dideoxy-D-glucose + NADP+ + H2O <=> CDP-4-dehydro-6-deoxy-D-glucose + NADPH + H+ (R03392, EC 1.17.1.1). Catalysed by CDP-4-dehydro-6-deoxyglucose reductase, E3: ascD.
D-Mannose 1-phosphate <=> GDP-mannose. GTP + D-Mannose 1-phosphate <=> Diphosphate + GDP-mannose (R00885, EC 2.7.7.13). Catalysed by mannose-1-phosphate guanylyltransferase / mannose-6-phosphate isomerase: rfbM (HPF_17855).
D-Glucose 1-phosphate <=> UDP-glucose. UTP + D-Glucose 1-phosphate <=> Diphosphate + UDP-glucose (R00289, EC 2.7.7.9). Catalysed by UTP--glucose-1-phosphate uridylyltransferase: gtaB (HPF_18745).
N-Acetyl-alpha-D-glucosamine 1-phosphate => UDP-N-acetyl-alpha-D-glucosamine. UTP + N-Acetyl-alpha-D-glucosamine 1-phosphate <=> Diphosphate + UDP-N-acetyl-alpha-D-glucosamine (R00416, EC 2.7.7.23). Catalysed by bifunctional UDP-N-acetylglucosamine pyrophosphorylase / glucosamine-1-phosphate N-acetyltransferase: glmU2 (HPF_20525).

Modules complete in this genome:
CMP-KDO biosynthesis, ribulose-5P => CMP-KDO (M00063)
dTDP-L-Rha biosynthesis, Glc-1P => dTDP-L-Rha (M00793)
UDP-QuiNAc biosynthesis, UDP-GlcNAc => UDP-QuiNAc (M01009)
GDP-6-deoxy-Tal biosynthesis, GDP-Man => GDP-6-deoxy-Tal (M01019)
